Clusters of the STRING functional association network
Organism: Vibrio harveyi

Oxidoreduction-driven active transmembrane transporter activity, and Peptidase M16, C-terminal: AMF96582.1, AMF97446.1, petA, AMF98302.1, AMF98303.1, AMF98417.1, AMF99585.1, AMG00006.1, cyoA, cyoB, cyoC, cyoD, cyoE, AMG01151.1, ctaD, coxB
Oxidoreduction-driven active transmembrane transporter activity, and Peptidase M16, C-terminal: AMF96582.1, AMF97446.1, petA, AMF98302.1, AMF98303.1, AMF98417.1, AMF99585.1, AMG00006.1, AMG01151.1, ctaD, coxB
Oxidoreduction-driven active transmembrane transporter activity: petA, AMF98302.1, AMF98303.1, AMG01151.1, ctaD, coxB
Cytochrome bo3 ubiquinol oxidase activity: cyoA, cyoB, cyoC, cyoD, cyoE
Respiratory chain complex IV assembly, and Heme O metabolic process: AMG01146.1, AMG01147.1, AMG01148.1, AMG01149.1, AMG01152.1
Mixed, incl. Cytochrome c-like domain, and Respiratory chain complex IV: AMF96355.1, ccoS, AMF96357.1, AMF96358.1, CcoP, AMF96360.1, ccoO, CcoN, AMF96363.1, ccoG, AMF97981.1, cc4, AMG00040.1, AMG00666.1, ccoO1, ccoN, AMG00669.1
Mixed, incl. Respiratory chain complex IV, and Cytochrome c oxidase, monohaem subunit/FixO: AMF96355.1, ccoS, AMF96357.1, AMF96358.1, CcoP, AMF96360.1, ccoO, CcoN, ccoG, ccoO1, ccoN
Respiratory chain complex IV, and Cytochrome c oxidase, monohaem subunit/FixO: CcoP, AMF96360.1, ccoO, CcoN, ccoO1, ccoN
Mixed, incl. SCO1/SenC, and Undecaprenyl-diphosphatase activity: AMF99688.1, AMF99689.1, AMF99690.1, AMF99691.1, AMF99692.1
Mixed, incl. Cytochrome complex assembly, and Cytochrome c: AMF96454.1, AMF96455.1, AMF96456.1, AMF96457.1, AMF96458.1, AMF96459.1, AMF96460.1, AMF96461.1, ccp, AMF99353.1, AMF99371.1, NrfF, AMF96803.1, AMF96804.1, nrfD, nrfC, nrfB, AMF96891.1, AMF96892.1, dsbB, msrB, ccmH, AMF97133.1, dsbE, ccmF, ccmE, ccmD, ccmC, ccmB, ccmA, dsbD, AMF97919.1, msrA, AMF98363.1, dsbC, msrA-2, AMF99680.1, AMF99681.1, AMG01405.1, AMG00433.1, AMG01081.1, AMG01264.1, azu
Mixed, incl. Cytochrome complex assembly, and Oxidoreductase activity, acting on a sulfur group of donors, disulfide as acceptor: AMF96454.1, AMF96455.1, AMF96456.1, AMF96457.1, AMF96459.1, AMF96460.1, AMF96461.1, AMF99371.1, NrfF, AMF96803.1, AMF96804.1, nrfD, nrfC, nrfB, AMF96891.1, AMF96892.1, dsbB, msrB, ccmH, AMF97133.1, dsbE, ccmF, ccmE, ccmD, ccmC, ccmB, ccmA, dsbD, AMF97919.1, msrA, dsbC, msrA-2, AMF99680.1, AMF99681.1, AMG01405.1, AMG00433.1
Cytochrome complex assembly, and Cytochrome c: AMF96454.1, AMF96455.1, AMF96456.1, AMF96457.1, AMF96459.1, AMF96460.1, AMF96461.1, AMF99371.1, NrfF, AMF96803.1, AMF96804.1, nrfD, nrfC, nrfB, ccmH, AMF97133.1, dsbE, ccmF, ccmE, ccmD, ccmC, ccmB, ccmA
Cytochrome complex assembly, and Formate oxidation: AMF99371.1, NrfF, AMF96803.1, AMF96804.1, nrfD, nrfC, nrfB, ccmH, AMF97133.1, dsbE, ccmF, ccmE, ccmD, ccmC, ccmB, ccmA
Cytochrome c-type biogenesis: ccmE, ccmD, ccmC, ccmB, ccmA
Mixed, incl. Cytochrome c-heme linkage, and Cytochrome c-type biogenesis protein: NrfF, AMF96803.1, AMF96804.1, nrfD, nrfC, nrfB
Mixed, incl. SCO1/SenC, and Gram-negative porin: AMF96454.1, AMF96455.1, AMF96456.1, AMF96457.1, AMF96459.1, AMF96460.1, AMF96461.1
Thioredoxin, conserved site, and Oxidoreductase activity, acting on a sulfur group of donors, disulfide as acceptor: AMF96891.1, AMF96892.1, dsbB, msrB, dsbD, AMF97919.1, msrA, dsbC, msrA-2, AMG01405.1, AMG00433.1
Peptide methionine sulfoxide reductase, and DsbD gamma: AMF96891.1, AMF96892.1, msrB, msrA, msrA-2, AMG01405.1
Cellular response to antibiotic, and DsbD gamma: dsbB, dsbD, AMF97919.1, dsbC, AMG00433.1
Di-haem cytochrome c peroxidase, and Peptidase M66: AMF96458.1, ccp, AMF99353.1, AMG01081.1, AMG01264.1
Hydrogen ion transport: atpC, atpD, atpG, atpA, atpH, atpF, atpE, atpB, AMG00578.1, AMG00579.1, atpF-2, atpH-2, atpG-2, atpD-2, atpC-2
Mixed, incl. Molybdopterin cofactor metabolic process, and Anaerobic respiration: mobB, mobA, AMF96326.1, AMF96327.1, AMF96328.1, AMF96329.1, AMF96330.1, fdhD, AMF96334.1, AMF96335.1, AMF96336.1, AMF96337.1, AMF96338.1, AMF96339.1, AMF96340.1, AMF96341.1, AMF96342.1, nrfA, moaE, moaD, moaC, moaB, moaA, fdxA, torD, focA, torE, torC, TorA, hcp, AMF99249.1, dmsB, AMF99251.1, AMF99252.1, AMF99253.1, napG, AMG00007.1, torY, torZ, AMG00485.1, napB, napA, napD, napF, modC, modB, modA, AMG00862.1, nirD, AMG00864.1, NirD, AMG00959.1, AMG00960.1, AMG00961.1, AMG00962.1, AMG00963.1, AMG00967.1, AMG01036.1, moeA, moeB
Mixed, incl. Nitrogen metabolism, and Anaerobic respiration: nrfA, fdxA, torD, focA, torE, torC, TorA, hcp, AMF99249.1, dmsB, AMF99251.1, AMF99252.1, AMF99253.1, napG, AMG00007.1, torY, torZ, AMG00485.1, napB, napA, napD, napF, AMG00862.1, nirD, AMG00864.1, NirD, AMG00959.1, AMG00960.1, AMG00961.1, AMG00962.1, AMG00963.1, AMG00967.1
Anaerobic respiration, and 4Fe-4S binding domain: fdxA, torD, torC, TorA, AMF99249.1, dmsB, AMF99251.1, AMF99252.1, AMF99253.1, napG, AMG00007.1, torY, torZ, AMG00485.1, napB, napA, napD, napF
Anaerobic respiration, and Peptide binding: torD, torC, TorA, napG, torY, torZ, AMG00485.1, napB, napA, napD, napF
Multiheme cytochrome superfamily, and Nitrate assimilation: AMG00485.1, napB, napA, napD, napF
Membrane-bound tetrahaem cytochrome TorC/YecK, and trimethylamine-N-oxide reductase (cytochrome c) activity: torD, torC, TorA, torY, torZ
Hydrogen ion transport: atpC, atpD, atpG, atpA, atpE, atpB
Nitrogen metabolism: nrfA, hcp, nirD, AMG00864.1, NirD, AMG00959.1, AMG00960.1, AMG00961.1, AMG00962.1, AMG00963.1, AMG00967.1
Rieske-like [2Fe-2S] domain, and NADH-rubredoxin oxidoreductase, C-terminal: hcp, nirD, AMG00864.1, NirD, AMG00959.1
Nitrate assimilation, and Nitrogen metabolism: AMG00960.1, AMG00961.1, AMG00962.1, AMG00963.1, AMG00967.1
Mixed, incl. Molybdopterin cofactor metabolic process, and Molybdate ion transport: mobB, mobA, AMF96326.1, AMF96327.1, AMF96328.1, AMF96329.1, AMF96330.1, fdhD, AMF96334.1, AMF96335.1, AMF96336.1, AMF96337.1, AMF96338.1, AMF96339.1, AMF96340.1, AMF96341.1, AMF96342.1, moaE, moaD, moaC, moaB, moaA, modC, modB, modA, AMG01036.1, moeA, moeB
Mixed, incl. Formate dehydrogenase (NAD+) activity, and Molybdopterin cofactor metabolic process: AMF96326.1, AMF96327.1, AMF96328.1, AMF96329.1, AMF96330.1, fdhD, AMF96334.1, AMF96335.1, AMF96336.1, AMF96337.1, AMF96338.1, AMF96339.1, AMF96340.1, AMF96341.1, AMF96342.1
Mixed, incl. Formate dehydrogenase (NAD+) activity, and Hydrocarbon metabolic process: fdhD, AMF96334.1, AMF96335.1, AMF96336.1, AMF96337.1, AMF96338.1, AMF96339.1, AMF96340.1, AMF96341.1, AMF96342.1
Formate dehydrogenase (NAD+) activity, and Hydrocarbon metabolic process: AMF96336.1, AMF96337.1, AMF96339.1, AMF96340.1, AMF96341.1
Mixed, incl. Single cache domain 3, and ABC transporter, CbiO/EcfA subunit: AMF96326.1, AMF96327.1, AMF96328.1, AMF96329.1, AMF96330.1
Molybdopterin cofactor metabolic process, and Molybdate ion transport: mobB, mobA, moaE, moaD, moaC, moaB, moaA, modC, modB, modA, AMG01036.1, moeA, moeB
Molybdenum cofactor biosynthesis, and S-adenosyl-L-methionine binding: mobB, mobA, moaE, moaC, moaB, moaA, moeA
Mixed, incl. Gas transport, and Transcription regulator Rrf2: AMF97307.1, nsrR, hmp, AMG00355.1, AMG00356.1, norV, norW, tehB, AMG00360.1, AMG01086.1
Mixed, incl. Flavodoxin, and Oxidoreductase activity, acting on iron-sulfur proteins as donors: AMG00355.1, AMG00356.1, norV, norW, tehB
